Lipoprotein biosynthesis (signal peptide cleavage) in Oceanospirillum linum

Class: Protein modification. Proteins placed by automatic annotation (unreviewed entries).

Other members. Genes: lspA (BTA35_0209080, A0A1T1HBB6)
